Organism: Homo sapiens

Components:
1. HS6ST1 (Heparan-sulfate 6-O-sulfotransferase 1, UniProt O60243)
2. POMGNT2 (Protein O-linked-mannose beta-1,4-N-acetylglucosaminyltransferase 2, UniProt Q8NAT1)
3. LRFN3 (Leucine-rich repeat and fibronectin type-III domain-containing protein 3, UniProt Q9BTN0)

hu.MAP: huMAP3_06449.1
Evidence: machine learning method evidence used in automatic assertion (ECO:0008004)

Complex: Predicted complex HS6ST1-LRFN3-POMGNT2
Complex Portal accession: CPX-15455